Organism: Kibdelosporangium phytohabitans. Proteins placed by automatic annotation (unreviewed entries).

Sub-pathway: betaine aldehyde from choline (cytochrome c reductase route)
Step 1 of 1: choline dehydrogenase (EC 1.1.99.1). Genes: AOZ06_00340 (A0A0N9HUG3)
  choline + A = betaine aldehyde + AH2 [RHEA:17433]

Pathway: betaine biosynthesis via choline pathway (amine and polyamine biosynthesis) in Kibdelosporangium phytohabitans.
